Organism: Nocardia macrotermitis. Proteins placed by automatic annotation (unreviewed entries).

Sub-pathway: CDP-diacylglycerol from sn-glycerol 3-phosphate
Step 3 of 3: phosphatidate cytidylyltransferase (EC 2.7.7.41). Genes: cdsA (NRB20_15990, A0A7K0CYF7)
  a 1,2-diacyl-sn-glycero-3-phosphate + CTP + H(+) = a CDP-1,2-diacyl-sn-glycerol + diphosphate [RHEA:16229]

Pathway: CDP-diacylglycerol biosynthesis (phospholipid metabolism) in Nocardia macrotermitis.
